Organism: Legionella wadsworthii. Proteins placed by automatic annotation (unreviewed entries).

Sub-pathway: D-fructose 6-phosphate from N-acetylneuraminate
Step 5 of 5: glucosamine-6-phosphate deaminase (EC 3.5.99.6). Genes: nagB (NCTC11532_00691, A0A378LNM5)
  alpha-D-glucosamine 6-phosphate + H2O = beta-D-fructose 6-phosphate + NH4(+) [RHEA:12172]

Pathway: N-acetylneuraminate degradation (amino-sugar metabolism) in Legionella wadsworthii.
